Redox homeostasis > glutathione-based redox regulation > glutathione S-transferase activities > class zeta glutathione S-transferase
Zea mays, MapMan bin assignment (MapMan store resource 537)

Identifier: 10.3.3.1
Parent bin: Redox homeostasis > glutathione-based redox regulation > glutathione S-transferase activities

Genes assigned to this bin (3):
- LOC100283891 (Glutathione S-transferase)
- LOC542543 (glutathione transferase17)
- LOC541833 (GST 18)
